hsa-miR-20a-3p
Organism: Homo sapiens
Evidence: text mining, prediction, high-throughput screens or automatic expansion of pathway diagrams; not curated as such by hand
Identifier: MIMAT0004493

Text-mined or predicted regulation:
Transcription factors without a cited paper, each regulates transcription of hsa-miR-20a-3p: BCL3, BCLAF1, BDP1, BRF2, CCNT2, CTCF, CTCFL, EP300, FOSL1, GATA2, GTF2B, GTF2F1, HEY1, IRF1, JUN, MAFK, NRF1, RAD21, SETDB1, SIN3A, SIRT6, SMARCA4, SMARCB1, SMC3, STAT1, TAF7, TAL1, TRIM28, USF2, ZBTB33 [ENCODE]